Abscisic acid homeostasis

Organism: Ananas comosus
Source: Plant Reactome R-ACO-9608520; GO: abscisic acid homeostasis (GO:1902265)

Inferred computationally, by protein orthology, from the curated rice pathway; names of forms and residue numbers follow that pathway's proteins.

Parent pathway: Hormone signaling, transport, and metabolism
Child pathways:
- Abscisic acid biosynthesis

Members (sub-pathways included) (3): Aco000623.1.path1, Aco031352.1.path1, LOC109715641